# Riboflavin metabolism - Pseudomonas psychrophila
KEGG pathway ppsh00740
Organism: Pseudomonas psychrophila (Prokaryotes > Bacteria > other Gammaproteobacteria > Pseudomonas)
The steps and any description are KEGG's general ones. This genome's genes are matched to them by orthology.
Class: Metabolism > Metabolism of cofactors and vitamins

[Riboflavin biosynthesis, plants and bacteria, GTP => riboflavin/FMN/FAD (module M00125, complete in this genome)]
1) GTP => 2,5-Diamino-6-(5-phospho-D-ribosylamino)pyrimidin-4(3H)-one. GTP + 4 H2O <=> Formate + 2,5-Diamino-6-(5-phospho-D-ribosylamino)pyrimidin-4(3H)-one + 2 Orthophosphate (R00425, EC 3.5.4.25). Catalysed by GTP cyclohydrolase II: ribA (G5J76_05730); 3,4-dihydroxy 2-butanone 4-phosphate synthase / GTP cyclohydrolase II: G5J76_05710.
2) 2,5-Diamino-6-(5-phospho-D-ribosylamino)pyrimidin-4(3H)-one => 5-Amino-6-(5'-phosphoribosylamino)uracil. 2,5-Diamino-6-(5-phospho-D-ribosylamino)pyrimidin-4(3H)-one + H2O <=> 5-Amino-6-(5'-phosphoribosylamino)uracil + Ammonia (R03459, EC 3.5.4.26). Catalysed by diaminohydroxyphosphoribosylaminopyrimidine deaminase / 5-amino-6-(5-phosphoribosylamino)uracil reductase: ribD (G5J76_05700).
3) 5-Amino-6-(5'-phosphoribosylamino)uracil => 5-Amino-6-(5'-phospho-D-ribitylamino)uracil. 5-Amino-6-(5'-phospho-D-ribitylamino)uracil + NADP+ <=> 5-Amino-6-(5'-phosphoribosylamino)uracil + NADPH + H+ (R03458, EC 1.1.1.193). Catalysed by diaminohydroxyphosphoribosylaminopyrimidine deaminase / 5-amino-6-(5-phosphoribosylamino)uracil reductase: ribD.
4) 5-Amino-6-(5'-phospho-D-ribitylamino)uracil => 5-Amino-6-(1-D-ribitylamino)uracil. 5-Amino-6-(5'-phospho-D-ribitylamino)uracil + H2O <=> 5-Amino-6-(1-D-ribitylamino)uracil + Orthophosphate (R07280, EC 3.1.3.104). Catalysed by FMN hydrolase / 5-amino-6-(5-phospho-D-ribitylamino)uracil phosphatase: G5J76_03540.
5) New starting compound: D-Ribulose 5-phosphate => L-3,4-Dihydroxybutan-2-one 4-phosphate. D-Ribulose 5-phosphate <=> L-3,4-Dihydroxybutan-2-one 4-phosphate + Formate (R07281, EC 4.1.99.12). Catalysed by 3,4-dihydroxy 2-butanone 4-phosphate synthase / GTP cyclohydrolase II: G5J76_05710.
6) 5-Amino-6-(1-D-ribitylamino)uracil + L-3,4-Dihydroxybutan-2-one 4-phosphate => 6,7-Dimethyl-8-(D-ribityl)lumazine. 5-Amino-6-(1-D-ribitylamino)uracil + L-3,4-Dihydroxybutan-2-one 4-phosphate <=> 6,7-Dimethyl-8-(D-ribityl)lumazine + 2 H2O + Orthophosphate (R04457, EC 2.5.1.78). Catalysed by 6,7-dimethyl-8-ribityllumazine synthase: ribE (G5J76_05715), G5J76_20880.
7) 6,7-Dimethyl-8-(D-ribityl)lumazine => Riboflavin. 2 6,7-Dimethyl-8-(D-ribityl)lumazine <=> Riboflavin + 5-Amino-6-(1-D-ribitylamino)uracil (R00066, EC 2.5.1.9). Catalysed by riboflavin synthase: G5J76_05705.
8) Riboflavin => FMN. ATP + Riboflavin <=> ADP + FMN (R00549, EC 2.7.1.26). Catalysed by riboflavin kinase / FMN adenylyltransferase: ribF (G5J76_06420).
9) FMN => FAD. ATP + FMN <=> Diphosphate + FAD (R00161, EC 2.7.7.2). Catalysed by riboflavin kinase / FMN adenylyltransferase: ribF.

[Further reactions]
FMN => Riboflavin. FMN + H2O <=> Riboflavin + Orthophosphate (R00548, EC 3.1.3.102, 3.1.3.2). Catalysed by 4-phytase / acid phosphatase: G5J76_20705; FMN hydrolase / 5-amino-6-(5-phospho-D-ribitylamino)uracil phosphatase: G5J76_03540.
Reduced FMN => Dimethylbenzimidazole. Reduced FMN + Oxygen <=> Dimethylbenzimidazole + D-Erythrose 4-phosphate + H2O (R09083, EC 1.13.11.79). Catalysed by 5,6-dimethylbenzimidazole synthase: bluB (G5J76_08710).
Dimethylallyl phosphate + Reduced FMN => Prenylated FMNH2. Dimethylallyl phosphate + Reduced FMN <=> Prenylated FMNH2 + Orthophosphate (R11225, EC 2.5.1.129). Catalysed by flavin prenyltransferase: G5J76_05820.
FMN => Reduced FMN. Reduced FMN + NADP+ <=> FMN + NADPH + H+ (R05706, EC 1.5.1.38). Catalysed by FMN reductase: ssuE (G5J76_03150).
Dimethylallyl diphosphate => Dimethylallyl phosphate. Dimethylallyl diphosphate + H2O <=> Dimethylallyl phosphate + Orthophosphate (R12896, EC 3.6.1.-). Catalysed by ADP-ribose diphosphatase: G5J76_00915.

[Compounds on the reference map, across all species]
FAD; GTP; FMN; D-Ribulose 5-phosphate; Dimethylallyl diphosphate; Riboflavin; Ribitol; Reduced riboflavin; 5-Amino-6-(5'-phosphoribosylamino)uracil; 2,5-Diamino-6-(5-phospho-D-ribosylamino)pyrimidin-4(3H)-one; FADH2; Prenol; Lumichrome; Reduced FMN; Dimethylbenzimidazole; 6,7-Dimethyl-8-(D-ribityl)lumazine; 5-Amino-6-(5'-phospho-D-ribitylamino)uracil; 5-Amino-6-(1-D-ribitylamino)uracil; 7-Hydroxy-6-methyl-8-ribityllumazine; L-3,4-Dihydroxybutan-2-one 4-phosphate; 2-Amino-5-formylamino-6-(5-phospho-D-ribosylamino)pyrimidin-4(3H)-one; 2,5-Diamino-6-(5-phospho-D-ribitylamino)pyrimidin-4(3H)-one; Dimethylallyl phosphate; Prenylated FMNH2

[Modules complete in this genome]
Riboflavin biosynthesis, plants and bacteria, GTP => riboflavin/FMN/FAD (M00125)

[Related pathways]
Pentose phosphate pathway; Pentose and glucuronate interconversions; Purine metabolism; Porphyrin metabolism; Terpenoid backbone biosynthesis
